AGORA2 Corynebacterium aurimucosum ATCC 700975: Fructose and mannose metabolism
Organism: Corynebacterium aurimucosum ATCC 700975
9 reactions and 9 genes.

- ATP + L-fucose => ADP + L-Fucose 1-phosphate + proton in the cytosol. Fucokinase (EC 2.7.1.52), encoded by g.2212.peg.960.
- GTP + proton + D-Mannose 1-phosphate => GDP-alpha-D-mannose(2-) + Diphosphate in the cytosol. mannose-1-phosphate guanylyltransferase (EC 2.7.7.13), encoded by g.2212.peg.2182 or g.2212.peg.2182.
- D-Mannose 1-phosphate <=> D-Mannose 6-phosphate in the cytosol. Phosphomannomutase (EC 5.4.2.8), encoded by g.2212.peg.2263.
- D-Mannose 6-phosphate <=> D-Fructose 6-phosphate in the cytosol. Mannose-6-Phosphate Isomerase (EC 5.3.1.8), encoded by g.2212.peg.2437.
- D-glucose <=> D-Fructose in the cytosol. xylose isomerase (EC 5.3.1.5), encoded by g.2212.peg.2015.
- ATP + D-Fructose => ADP + D-Fructose 6-phosphate + proton in the cytosol. Hexokinase (D-Fructose:ATP) (EC 2.7.1.1, 2.7.1.4), encoded by g.2212.peg.1057.
- ATP + D-Fructose => ADP + D-Fructose 1-phosphate + proton in the cytosol. Ketohexokinase (EC 2.7.1.3), encoded by g.2212.peg.2226.
- D-Fructose 1-phosphate <=> Dihydroxyacetone phosphate + D-Glyceraldehyde in the cytosol. D-Fructose 1-Phosphate D-Glyceraldehyde-3-Phosphate-Lyase (EC 4.1.2.13), encoded by g.2212.peg.1274.
- ATP + D-Glyceraldehyde => ADP + Glyceraldehyde 3-phosphate + proton in the cytosol. Triokinase (EC 2.7.1.28), encoded by g.2212.peg.415.

Genes: g.2212.peg.1274, g.2212.peg.960, g.2212.peg.1057, g.2212.peg.2226, g.2212.peg.2182, g.2212.peg.2437, g.2212.peg.2263, g.2212.peg.415, g.2212.peg.2015